Type II secretion/Type IV pili in Castellaniella defragrans 65Phen

Genome GCF_000612685.1 (Betaproteobacteria); 9 of 27 orthologous groups present.

- GspD, Type II/type III secretion systems/type IV pilus secretin GspD/PulD/PilQ/YscC/InvG/EscC/HrcC,GspD/ SctC family (COG1450): BN940_RS04025 (WP_276807922.1, 641 aa), BN940_RS07850 (WP_043681842.1, 532 aa), BN940_RS08935 (WP_052355738.1, 780 aa)
- GspE, Type II secretion system/type IV pilus assembly ATPase GspE/PulE/PilB (COG2804): BN940_RS07865 (WP_043681848.1, 564 aa), BN940_RS08940 (WP_043682267.1, 476 aa)
- GspF, Type II secretion system/type IV pilus membrane platform protein GspF/PulF/PilC (COG1459): BN940_RS08945 (WP_043682270.1, 401 aa)
- GspN, Type II secretion system protein GspN/PulN (COG6001): BN940_RS08930 (WP_052355737.1, 278 aa)
- GspO, Type II secretion system/type IV prepilin peptidase GspO/PulO/PilD (COG1989): BN940_RS08885 (WP_052355732.1, 225 aa), BN940_RS17810 (WP_052355574.1, 297 aa)
- GspO, Type II secretion system/type IV prepilin peptidase GspO/PulO/PilD (COG2165): BN940_RS07875 (WP_043681850.1, 191 aa), BN940_RS08895 (WP_043682258.1, 141 aa), BN940_RS08905 (WP_043682261.1, 123 aa), BN940_RS17895 (WP_052355733.1, 143 aa)
- PulJ, Type II secretion system protein PulJ/XcpW (COG4795): BN940_RS08910 (WP_158386255.1, 242 aa)
- FimV, Type IV pilus assembly protein FimV (COG3170): BN940_RS20090 (WP_052355755.1, 702 aa)
- PilJ, PilJ domain of type IV pilus chemoreceptor PilJ (COG6004): BN940_RS08625 (WP_052355717.1, 702 aa)
Not found in this genome: EpsS (COG6003), FimT (COG4970), GspC (COG3031), GspL (COG4972), GspM (COG3166), GspS (COG6002), ComE (COG4796), PilO (COG3167), PilA (COG4969), PilE (COG4968), PilF (COG3063), PilT (COG2805), PilV (COG4967), PilW (COG4966), PilX (COG4726), PilY1 (COG3419), PilX2 (COG6006), PilY2 (COG6005)
